Hydrolases: acting on carbon-nitrogen bonds, other than peptide bonds (EC 3.5) in the metabolic network rhea_SALTY of Salmonella typhimurium (strain LT2 / SGSC1412 / ATCC 700720)

- L-glutamine + H2O <=> NH4(+) + L-glutamate [generic compartment 1]. Genes: carA or yneH or hisH or pyrG. EC 3.5.1.2, 6.3.4.2, 6.3.5.5
- N-succinylarginine dihydrolase: N(2)-succinyl-L-ornithine + CO2 + 2 NH4(+) <=> N(2)-succinyl-L-arginine + 2 H(+) + 2 H2O [generic compartment 1]. Genes: astB. EC 3.5.3.23
- succinyl-diaminopimelate desuccinylase: succinate + (2S,6S)-2,6-diaminopimelate <=> N-succinyl-(2S,6S)-2,6-diaminopimelate + H2O [generic compartment 1]. Genes: dapE. EC 3.5.1.18
- succinylglutamate desuccinylase: N-succinyl-L-glutamate + H2O <=> succinate + L-glutamate [generic compartment 1]. Genes: astE. EC 3.5.1.96
- allantoinase: H(+) + allantoate <=> (S)-allantoin + H2O [generic compartment 1]. Genes: allB. EC 3.5.2.5
- 2-iminobutanoate/2-iminopropanoate deaminase: 2-iminobutanoate + H2O <=> 2-oxobutanoate + NH4(+) [generic compartment 1]. Genes: yjgF. EC 3.5.99.10
- 2-iminobutanoate/2-iminopropanoate deaminase: pyruvate + NH4(+) <=> 2-iminopropanoate + H2O [generic compartment 1]. Genes: yjgF. EC 3.5.99.10
- chitin disaccharide deacetylase: N,N'-diacetylchitobiose + H2O <=> acetate + N-acetyl-beta-D-glucosaminyl-(1->4)-D-glucosamine [generic compartment 1]. Genes: celG. EC 3.5.1.105
- chitin disaccharide deacetylase: acetate + N'-monoacetylchitobiose-6'-phosphate <=> diacetylchitobiose-6'-phosphate + H2O [generic compartment 1]. Genes: celG. EC 3.5.1.105
- phosphoribosyl-AMP cyclohydrolase: 1-(5-phospho-beta-D-ribosyl)-5-[(5-phospho-beta-D-ribosylamino)methylideneamino]imidazole-4-carboxamide <=> 1-(5-phospho-beta-D-ribosyl)-5'-AMP + H2O [generic compartment 1]. Genes: hisI. EC 3.5.4.19
- arginine deiminase: NH4(+) + L-citrulline <=> L-arginine + H2O [generic compartment 1]. Genes: STM4467. EC 3.5.3.6
- dCTP deaminase: H(+) + dCTP + H2O <=> dUTP + NH4(+) [generic compartment 1]. Genes: dcd. EC 3.5.4.13
- protein-glutamine glutaminase: L-glutaminyl-[protein] + H2O <=> L-glutamyl-[protein] + NH4(+) [generic compartment 1]. Genes: cheB. EC 3.5.1.44
- peptide deformylase: N-terminal N-formyl-L-methionyl-[peptide] + H2O <=> N-terminal L-methionyl-[peptide] + formate [generic compartment 1]. Genes: def. EC 3.5.1.88
- tRNA(adenine(34)) deaminase: adenosine(34) in tRNA + H2O <=> inosine(34) in tRNA + NH4(+) [generic compartment 1]. Genes: yfhC. EC 3.5.4.33
- protein deglycase: L-arginyl-[protein] + lactate <=> N(omega)-(1-hydroxy-2-oxopropyl)-L-arginyl-[protein] + H2O [generic compartment 1]. Genes: thiJ. EC 3.5.1.124
- protein deglycase: N(6)-(1-hydroxy-2-oxopropyl)-L-lysyl-[protein] + H2O <=> L-lysyl-[protein] + lactate [generic compartment 1]. Genes: thiJ. EC 3.5.1.124
- protein deglycase: L-cysteinyl-[protein] + lactate <=> S-(1-hydroxy-2-oxopropyl)-L-cysteinyl-[protein] + H2O [generic compartment 1]. Genes: thiJ. EC 3.5.1.124
- protein deglycase: L-arginyl-[protein] + glycolate <=> N(omega)-(1-hydroxy-2-oxoethyl)-L-arginyl-[protein] + H2O [generic compartment 1]. Genes: thiJ. EC 3.5.1.124
- protein deglycase: N(6)-(1-hydroxy-2-oxoethyl)-L-lysyl-[protein] + H2O <=> L-lysyl-[protein] + glycolate [generic compartment 1]. Genes: thiJ. EC 3.5.1.124
- protein deglycase: L-cysteinyl-[protein] + glycolate <=> S-(1-hydroxy-2-oxoethyl)-L-cysteinyl-[protein] + H2O [generic compartment 1]. Genes: thiJ. EC 3.5.1.124
- N(4)-acetylcytidine amidohydrolase: H(+) + acetate + 2'-deoxycytidine <=> N(4)-acetyl-2'-deoxycytidine + H2O [generic compartment 1]. Genes: yqfB. EC 3.5.1.135
- N(4)-acetylcytidine amidohydrolase: H(+) + acetate + cytosine <=> N(4)-acetylcytosine + H2O [generic compartment 1]. Genes: yqfB. EC 3.5.1.135
- IMP cyclohydrolase: IMP + H2O <=> 5-formamido-1-(5-phospho-D-ribosyl)imidazole-4-carboxamide [generic compartment 1]. Genes: purH. EC 3.5.4.10, 2.1.2.3
- methenyltetrahydrofolate cyclohydrolase: (6R)-10-formyltetrahydrofolate + H(+) <=> (6R)-5,10-methenyltetrahydrofolate + H2O [generic compartment 1]. Genes: folD. EC 3.5.4.9
- adenosine deaminase: inosine + NH4(+) <=> adenosine + H(+) + H2O [generic compartment 1]. Genes: add. EC 3.5.4.4
- hydroxyisourate hydrolase: (S)-5-hydroxyisourate + H2O <=> (S)-2-oxo-4-hydroxy-4-carboxy-5-ureidoimidazoline + H(+) [generic compartment 1]. Genes: STM1097. EC 3.5.2.17
- 4-deoxy-4-formamido-L-arabinose-phosphoundecaprenol deformylase: 4-deoxy-4-formamido-alpha-L-arabinopyranosyl di-trans,octa-cis-undecaprenyl phosphate + H2O <=> 4-amino-4-deoxy-alpha-L-arabinopyranosyl di-trans,octa-cis-undecaprenyl phosphate + formate [generic compartment 1]. Genes: STM2300. EC 3.5.1.n3
- glucosamine-6-phosphate deaminase: beta-D-fructose 6-phosphate + NH4(+) <=> alpha-D-glucosamine 6-phosphate + H2O [generic compartment 1]. Genes: nagB. EC 3.5.99.6
- 5-oxoprolinase (ATP-hydrolyzing): ADP + H(+) + L-glutamate + phosphate <=> ATP + 5-oxo-L-proline + 2 H2O [generic compartment 1]. Genes: ybgL. EC 3.5.2.9
- imidazolonepropionase: 4-imidazolone-5-propanoate + H2O <=> N-formimidoyl-L-glutamate [generic compartment 1]. Genes: hutI. EC 3.5.2.7
- N(4)-acetylcytidine amidohydrolase: cytidine + H(+) + acetate <=> N(4)-acetylcytidine + H2O [generic compartment 1]. Genes: yqfB. EC 3.5.1.135
- GTP cyclohydrolase II: GTP + 4 H2O <=> 2,5-diamino-6-hydroxy-4-(5-phosphoribosylamino)-pyrimidine + 3 H(+) + formate + 2 phosphate [generic compartment 1]. Genes: ribA. EC 3.5.4.25
- GTP cyclohydrolase I: GTP + H2O <=> 7,8-dihydroneopterin 3'-triphosphate + H(+) + formate [generic compartment 1]. Genes: folE. EC 3.5.4.16
- cytidine deaminase: uridine + NH4(+) <=> cytidine + H(+) + H2O [generic compartment 1]. Genes: cdd. EC 3.5.4.5
- UDP-3-O-acyl-N-acetylglucosamine deacetylase: a UDP-3-O-[(3R)-3-hydroxyacyl]-N-acetyl-alpha-D-glucosamine + H2O <=> acetate + a UDP-3-O-[(3R)-3-hydroxyacyl]-alpha-D-glucosamine [generic compartment 1]. Genes: lpxC. EC 3.5.1.108
- acetylornithine deacetylase: acetate + L-ornithine <=> N(2)-acetyl-L-ornithine + H2O [generic compartment 1]. Genes: argE. EC 3.5.1.16
- agmatinase: urea + putrescine <=> agmatine + H2O [generic compartment 1]. Genes: speB. EC 3.5.3.11
- adenosine deaminase: H(+) + 2'-deoxyadenosine + H2O <=> NH4(+) + 2'-deoxyinosine [generic compartment 1]. Genes: add. EC 3.5.4.4
- cytidine deaminase: H(+) + 2'-deoxycytidine + H2O <=> 2'-deoxyuridine + NH4(+) [generic compartment 1]. Genes: cdd. EC 3.5.4.5
- dihydroorotase: (S)-dihydroorotate + H2O <=> N-carbamoyl-L-aspartate + H(+) [generic compartment 1]. Genes: pyrC. EC 3.5.2.3
- formimidoylglutamase: formamide + L-glutamate <=> N-formimidoyl-L-glutamate + H2O [generic compartment 1]. Genes: hutG. EC 3.5.3.8
